Ubiquinone and other terpenoid-quinone biosynthesis in Staphylococcus carnosus (strain TM300)
Subsystem of Path2Models BMID000000142002, a genome-scale metabolic model of Staphylococcus carnosus (strain TM300). It holds 13 reactions and 10 genes.
The model assigns no subsystems; reactions are grouped by the KEGG pathway of their KEGG reaction, so a group may be only a fragment of its pathway. Arrows are two-way because the pipeline did not curate directions.

- H2O + 1,4-dihydroxy-2-naphthoyl-CoA(4-) <-> H(+) + 4-(2'-carboxyphenyl)-4-oxobutyryl-CoA in the intracellular. 4-(2-carboxyphenyl)-4-oxobutanoyl-CoA dehydratase (cyclizing) (EC 4.1.3.36), encoded by Sca_0654. KEGG R07263.
- diphosphate(3-) + AMP + 4-(2'-carboxyphenyl)-4-oxobutyryl-CoA <-> CoA + 2-succinatobenzoate + ATP in the intracellular. O-Succinylbenzoate:CoA ligase (AMP-forming) (EC 6.2.1.26), encoded by Sca_1395. KEGG R04030.
- 2-succinatobenzoate + H2O <-> (1R,6R)-2-(3-carboxylatopropanoyl)-6-hydroxycyclohexa-2,4-diene-1-carboxylate in the intracellular. (1R,6R)-6-hydroxy-2-succinylcyclohexa-2,4-diene-1-carboxylate hydrolyase (2-succinylbenzoate-forming) (EC 4.2.1.113), encoded by Sca_1394. KEGG R04031.
- (1R,6R)-2-(3-carboxylatopropanoyl)-6-hydroxycyclohexa-2,4-diene-1-carboxylate + pyruvate <-> 2-succinyl-5-enolpyruvyl-6-hydroxy-3-cyclohexene-1-carboxylate in the intracellular. 2-succinyl-6-hydroxy-2,4-cyclohexadiene-1-carboxylate synthase (EC 4.2.99.20), encoded by Sca_0653. KEGG R08166.
- H(+) + 2-oxoglutarate + isochorismate(2-) <-> CO(2) + 2-succinyl-5-enolpyruvyl-6-hydroxy-3-cyclohexene-1-carboxylate in the intracellular. 2-succinyl-5-enolpyruvyl-6-hydroxy-3-cyclohexene-1-carboxylate synthase (EC 2.2.1.9), encoded by Sca_0652. KEGG R08165.
- 1,4-dihydroxy-2-naphthoate + all-trans-Octaprenyl diphosphate <-> diphosphate(3-) + CO(2) + 2-Demethylmenaquinone in the intracellular. all-trans-polyprenyl diphosphate:1,4-dihydroxy-2-naphthoate polyprenyltransferase (EC 2.5.1.74), encoded by Sca_0650. KEGG R05617.
- H(+) + S-adenosyl-L-homocysteine + Menaquinone <-> S-adenosyl-L-methionine + 2-Demethylmenaquinone in the intracellular. S-adenosyl-L-methione:demethylmenaquinone methyltransferase (EC 2.1.1.163), encoded by Sca_1103. KEGG R04993.
- H(+) + Phylloquinone + S-adenosyl-L-homocysteine <-> S-adenosyl-L-methionine + demethylphylloquinone in the intracellular. R06859 (EC 2.1.1.163), encoded by Sca_1103. KEGG R06859.
- 1,4-dihydroxy-2-naphthoate + Phytyl diphosphate <-> diphosphate(3-) + CO(2) + demethylphylloquinone in the intracellular. R06858 (EC 2.5.1.-), encoded by Sca_0650. KEGG R06858.
- S-adenosyl-L-homocysteine + 2-Polyprenyl-3-methyl-6-methoxy-1,4-benzoquinone <-> S-adenosyl-L-methionine + 2-Polyprenyl-6-methoxy-1,4-benzoquinone in the intracellular. R08774 (EC 2.1.1.201), encoded by Sca_1103. KEGG R08774.
- H(+) + S-adenosyl-L-homocysteine + 2-Octaprenyl-3-methyl-6-methoxy-1,4-benzoquinone <-> S-adenosyl-L-methionine + 6-methoxy-2-octaprenyl-1,4-benzoquinone in the intracellular. methyltransferase (EC 2.1.1.163, 2.1.1.201), encoded by Sca_1103. KEGG R04990.
- chorismate(2-) <-> isochorismate(2-) in the intracellular. chorismate hydroxymutase (EC 5.4.4.2, 5.4.99.6), encoded by Sca_0651. KEGG R01717.
- 2-oxoglutarate + L-tyrosine zwitterion <-> 3-(4-hydroxyphenyl)pyruvate + L-glutamate in the intracellular. L-tyrosine:2-oxoglutarate aminotransferase (EC 2.6.1.1, 2.6.1.5, 2.6.1.57, 2.6.1.9), encoded by Sca_0371 or Sca_0634. KEGG R00734.